# Lysine degradation - Thalassoporum mexicanum
KEGG pathway pseu00310
Organism: Thalassoporum mexicanum (Prokaryotes > Bacteria > Cyanobacteriota > Thalassoporum)
Projected from a reference pathway through KEGG orthologs, so not all of it need apply to this organism.
Class: Metabolism > Amino acid metabolism

Reactions
- 5-Oxopentanoate <=> Glutarate. 5-Oxopentanoate + NAD+ + H2O <=> Glutarate + NADH + H+ (R02401, EC 1.2.1.20). Catalysed by succinate-semialdehyde dehydrogenase / glutarate-semialdehyde dehydrogenase: Pse7367_0141.
- Enzyme N6-(dihydrolipoyl)lysine => Enzyme N6-(lipoyl)lysine. Enzyme N6-(dihydrolipoyl)lysine + NAD+ <=> Enzyme N6-(lipoyl)lysine + NADH + H+ (R07618, EC 1.8.1.4). Catalysed by dihydrolipoyl dehydrogenase: Pse7367_0892.
- 4-Trimethylammoniobutanal => 4-Trimethylammoniobutanoate. 4-Trimethylammoniobutanal + NAD+ + H2O <=> 4-Trimethylammoniobutanoate + NADH + H+ (R03283, EC 1.2.1.3). Catalysed by aldehyde dehydrogenase (NAD+): Pse7367_2269.

Compounds on the reference map, across all species
Acetyl-CoA; 2-Oxoglutarate; Glycine; Succinate; L-Lysine; Thiamin diphosphate; Butanoyl-CoA; Acetoacetate; 2-Oxoadipate; Acetoacetyl-CoA; L-Pipecolate; 5-Aminopentanoate; N6-(L-1,3-Dicarboxypropyl)-L-lysine; (S)-2,3,4,5-Tetrahydropyridine-2-carboxylate; Carnitine; Glutarate; Glutaryl-CoA; D-Lysine; Crotonoyl-CoA; L-2-Aminoadipate; 5-Aminopentanamide; (R)-2-Hydroxyglutarate; (3S)-3,6-Diaminohexanoate; (S)-3-Hydroxybutanoyl-CoA; 4-Trimethylammoniobutanal; 4-Trimethylammoniobutanoate; (3S,5S)-3,5-Diaminohexanoate; Procollagen 5-hydroxy-L-lysine; (3S)-3-Hydroxy-N6,N6,N6-trimethyl-L-lysine; Cadaverine; Protein lysine; N6-Acetyl-L-lysine; 5-Acetamidopentanoate; (S)-2-Hydroxyglutarate; 6-Amino-2-oxohexanoate; 5-Oxopentanoate; 5-Phosphooxy-L-lysine; (S)-5-Amino-3-oxohexanoic acid; N6,N6,N6-Trimethyl-L-lysine; D-Lysopine; L-2-Aminoadipate 6-semialdehyde; Delta1-Piperideine-2-carboxylate; 5-(D-Galactosyloxy)-L-lysine-procollagen; (2R,5S)-2,5-Diaminohexanoate; L-3-Aminobutyryl-CoA; Protein N6-methyl-L-lysine; Protein N6,N6-dimethyl-L-lysine; Protein N6,N6,N6-trimethyl-L-lysine; 6-Acetamido-2-oxohexanoate; 2-Amino-5-oxohexanoate; [Dihydrolipoyllysine-residue succinyltransferase] S-glutaryldihydrolipoyllysine; 5-Aminopentanal; Enzyme N6-(lipoyl)lysine; Enzyme N6-(dihydrolipoyl)lysine; L-Hydroxylysine; 4-Carboxy-1-hydroxybutyryl-ThPP

Related pathways
- Citrate cycle (TCA cycle); Lysine biosynthesis; Penicillin and cephalosporin biosynthesis; Biotin metabolism
